Selenocysteinyl-tRNA(Sec) biosynthesis in Streptoalloteichus hindustanus

Class: Aminoacyl-tRNA biosynthesis. Proteins placed by automatic annotation (unreviewed entries).

Sub-pathway: L-seryl-tRNA(Sec) from L-serine and tRNA(Sec)
Step 1 of 1: serine--tRNA ligase (EC 6.1.1.11). Genes: serS (SAMN05444320_101758, A0A1M4VGD3)
  tRNA(Sec) + L-serine + ATP = L-seryl-tRNA(Sec) + AMP + diphosphate + H(+) [RHEA:42580]
  tRNA(Ser) + L-serine + ATP = L-seryl-tRNA(Ser) + AMP + diphosphate + H(+) [RHEA:12292]
